Nitrogen metabolism in Plasmodium berghei ANKA

Class: Energy metabolism. Proteins placed by automatic annotation (unreviewed entries).

Member: glutamate synthase (NADH) (EC 1.4.1.14). Genes: PBANKA_1009500 (A0A509AMP0)
  2 L-glutamate + NAD(+) = L-glutamine + 2-oxoglutarate + NADH + H(+) [RHEA:13753]
